Propanoate metabolism in Anaerotignum lactatifermentans DSM 14214
Subsystem of AGORA2 Anaerotignum lactatifermentans DSM 14214, a genome-scale metabolic model of Anaerotignum lactatifermentans DSM 14214, version 2.01. It holds 6 reactions and 6 genes.

1. Acetoacetyl Coenzyme A:Acetate Coa-Transferase, EC 6.2.1.16
   Acetoacetate + ATP + CoA -> Acetoacetyl-CoA + AMP + Diphosphate  (cytosol)
   Genes: unknown gene and BUB35_RS12485
   Rhea 16120; KEGG R01357; MetaNetX MNXR95136

2. Methylmalonyl-CoA mutase, EC 5.4.99.2
   Succinyl-CoA <-> (R)-methylmalonyl-CoA(5-)  (cytosol)
   MetaNetX MNXR3604

3. methylmalonyl-CoA epimerase, EC 5.1.99.1
   (R)-methylmalonyl-CoA(5-) <-> (S)-methylmalonyl-CoA(5-)  (cytosol)
   MetaNetX MNXR83385

4. 2-Oxobutanoate formate lyase, EC 2.3.1.54
   2-Oxobutanoate + CoA -> Formate + Propanoyl-CoA  (cytosol)
   Genes: BUB35_RS04350 or BUB35_RS15730 or BUB35_RS11775
   MetaNetX MNXR3938

5. Phosphate acetyltransferase, EC 2.3.1.8
   phosphate + Propanoyl-CoA -> CoA + Propanoyl phosphate  (cytosol)
   Genes: BUB35_RS15195
   MetaNetX MNXR4501

6. Propionate kinase, EC 2.7.2.1
   ADP + Propanoyl phosphate <-> ATP + Propionate  (cytosol)
   Genes: BUB35_RS15190
   MetaNetX MNXR4375

Genes: BUB35_RS12485, BUB35_RS04350, BUB35_RS15730, BUB35_RS11775, BUB35_RS15190, BUB35_RS15195